Valine, leucine and isoleucine degradation in Erwinia sp. (strain Ejp617)
Subsystem of Path2Models BMID000000142661, a genome-scale metabolic model of Erwinia sp. (strain Ejp617). It holds 18 reactions and 14 genes.
The model assigns no subsystems; reactions are grouped by the KEGG pathway of their KEGG reaction, so a group may be only a fragment of its pathway. Arrows are two-way because the pipeline did not curate directions.

1. Acetyl-CoA:acetyl-CoA C-acetyltransferase (MNXR341_i), EC 2.3.1.16, 2.3.1.9
   CoA + acetoacetyl-CoA(4-) <-> 2 acetyl-CoA(4-)  (intracellular)
   Genes: EJP617_02970
   KEGG R00238

2. 3-Hydroxyisopentyl-CoA hydro-lyase (MNXR5605_i), EC 4.2.1.17
   H2O + 3-methylbut-2-enoyl-CoA <-> 3-hydroxyisovaleryl-CoA  (intracellular)
   Genes: EJP617_14310 or EJP617_34880
   KEGG R04137

3. (2S,3S)-3-Hydroxy-2-methylbutanoyl-CoA hydro-liase (MNXR1873_i), EC 4.2.1.17
   H2O + 2-methylbut-2-enoyl-CoA <-> (2S,3S)-3-hydroxy-2-methylbutanoyl-CoA(4-)  (intracellular)
   Genes: EJP617_14310 or EJP617_34880
   KEGG R04204

4. (2S,3S)-3-hydroxy-2-methylbutanoyl-CoA:NAD+ oxidoreductase (MNXR2909_i), EC 1.1.1.178, 1.1.1.35
   H(+) + NADH(2-) + 2-methylacetoacetyl-CoA(4-) <-> (2S,3S)-3-hydroxy-2-methylbutanoyl-CoA(4-) + NAD(+)  (intracellular)
   Genes: EJP617_14310 or EJP617_34880
   KEGG R04203

5. enzyme N6-(dihydrolipoyl)lysine:NAD+ oxidoreductase (MNXR60456_i), EC 1.8.1.4
   H(+) + NADH(2-) + Enzyme N6-(lipoyl)lysine <-> dihydrolipoylprotein + NAD(+)  (intracellular)
   Genes: EJP617_03050 or EJP617_22910 or EJP617_22920 or EJP617_03060 or EJP617_03070
   KEGG R07618

6. (S)-2-methylbutanoyl-CoA:enzyme N6-(dihydrolipoyl)lysine S-(2-methylbutanoyl)transferase (MNXR59455_i), EC 2.3.1.168
   dihydrolipoylprotein + 2-methylbutanoyl-CoA <-> CoA + [Dihydrolipoyllysine-residue (2-methylpropanoyl)transferase] S-(2-methylbutanoyl)dihydrolipoyllysine  (intracellular)
   Genes: EJP617_03050
   KEGG R03174

7. R07604 (MNXR60448_i), EC 1.2.4.4
   H(+) + [Dihydrolipoyllysine-residue (2-methylpropanoyl)transferase] S-(2-methylbutanoyl)dihydrolipoyllysine + Thiamine diphosphate <-> 2-Methyl-1-hydroxybutyl-TPP + Enzyme N6-(lipoyl)lysine  (intracellular)
   Genes: EJP617_03050
   KEGG R07604

8. R07603 (MNXR60447_i), EC 1.2.4.4
   2 H(+) + (S)-3-methyl-2-oxovalerate + Thiamine diphosphate <-> CO(2) + 2-Methyl-1-hydroxybutyl-TPP  (intracellular)
   Genes: EJP617_03050
   KEGG R07603

9. (S)-Methylmalonate semialdehyde:NAD+ oxidoreductase (CoA-propanoylating) (MNXR3609_i), EC 1.2.1.27
   CoA + NAD(+) + (S)-methylmalonate semialdehyde <-> NADH(2-) + CO(2) + propionyl-CoA(4-)  (intracellular)
   Genes: EJP617_09840
   KEGG R00935

10. 3-Hydroxy-2-methylpropanoate:NAD+ oxidoreductase (MNXR2960_i), EC 1.1.1.31, 1.1.1.35
   3-hydroxy-2-isobutyrate + NAD(+) <-> H(+) + NADH(2-) + (S)-methylmalonate semialdehyde  (intracellular)
   Genes: EJP617_14310 or EJP617_34880
   KEGG R05066

11. (S)-Methylmalonate semialdehyde:NAD+ oxidoreductase (MNXR15472_i), EC 1.2.1.3
   H2O + NAD(+) + (S)-methylmalonate semialdehyde <-> 2 H(+) + NADH(2-) + methylmalonate(2-)  (intracellular)
   Genes: EJP617_31840
   KEGG R03869

12. L-leucine:NAD+ oxidoreductase (deaminating) (MNXR5732_i), EC 1.4.1.9
   H(+) + NADH(2-) + NH4(+) + 4-methyl-2-oxopentanoate <-> L-leucine zwitterion + H2O + NAD(+)  (intracellular)
   Genes: EJP617_13710 or EJP617_32610
   KEGG R01088

13. L-Leucine:2-oxoglutarate aminotransferase (MNXR31792_i), EC 2.6.1.42, 2.6.1.6, 2.6.1.67
   4-methyl-2-oxopentanoate + L-glutamate <-> L-leucine zwitterion + 2-oxoglutarate  (intracellular)
   Genes: EJP617_13710 or EJP617_32610
   KEGG R01090

14. L-Valine:2-oxoglutarate aminotransferase (MNXR32586_i), EC 2.6.1.42, 2.6.1.6
   3-methyl-2-oxobutanoate + L-glutamate <-> L-valine zwitterion + 2-oxoglutarate  (intracellular)
   Genes: EJP617_13710 or EJP617_32610 or EJP617_11320 or EJP617_34370
   KEGG R01214

15. L-Isoleucine:2-oxoglutarate aminotransferase (MNXR31743_i), EC 2.6.1.42, 2.6.1.67
   2-oxoglutarate + L-isoleucine zwitterion <-> (S)-3-methyl-2-oxovalerate + L-glutamate  (intracellular)
   Genes: EJP617_13710 or EJP617_32610
   KEGG R02199

16. L-Isoleucine:oxygen oxidoreductase (deaminating) (MNXR5949_i), EC 1.4.3.2
   H2O + L-isoleucine zwitterion + dioxygen <-> NH4(+) + hydrogen peroxide + (S)-3-methyl-2-oxovalerate  (intracellular)
   Genes: EJP617_13710 or EJP617_32610
   KEGG R02197

17. L-Valine:NAD+ oxidoreductase(deaminating) (MNXR14818_i), EC 1.4.1.23, 1.4.1.9
   H(+) + NADH(2-) + NH4(+) + 3-methyl-2-oxobutanoate <-> L-valine zwitterion + H2O + NAD(+)  (intracellular)
   Genes: EJP617_11320 or EJP617_13710 or EJP617_32610 or EJP617_34370
   KEGG R01434

18. (S)-3-Hydroxyisobutyryl-CoA hydro-lyase (MNXR32870_i), EC 4.2.1.17
   H2O + methacrylyl-CoA <-> (S)-3-hydroxyisobutyryl-CoA  (intracellular)
   Genes: EJP617_14310 or EJP617_34880
   KEGG R04224